A KEGG organism pathway
Organism: Platalea leucorodia (Eurasian spoonbill) (Eukaryotes > Animals > Birds > Pelecaniformes)
Derived from the reference map by orthology, which does not show that the pathway is active here.
Only part of this genome's gene assignments is listed here.

Interactions and regulation (reference wiring, genes placed by orthology)
TNNT2 binds TPM4.
TPM4 binds ACTC1.
ACTC1 binds MYL2/MYL3/LOC309599845.
ACTC1 dissociates from MYL2/MYL3/LOC309599845.

Genes
UQCRH (309590833): ubiquinol-cytochrome c reductase subunit 6 [K00416]
UQCR10 (309596539): ubiquinol-cytochrome c reductase subunit 9 [K00419]
COX6C (309599204): cytochrome c oxidase subunit 6c [K02268]
COX7B (309595620): cytochrome c oxidase subunit 7b [K02271]
CACNA1C (309589318): voltage-dependent calcium channel L type alpha-1C [K04850]
CACNA1D (309594920): voltage-dependent calcium channel L type alpha-1D [K04851]
CACNA1S (309598973): voltage-dependent calcium channel L type alpha-1S [K04857]
RYR2 (309587342): ryanodine receptor 2 [K04962]
ATP2A2 (309596779): P-type Ca2+ transporter type 2A [K05853; EC 7.2.2.10]
ATP2A3 (309598173): P-type Ca2+ transporter type 2A [K05853; EC 7.2.2.10]
LOC309604171 (309604171): P-type Ca2+ transporter type 2A [K05853; EC 7.2.2.10]
MYL2 (309596456): myosin regulatory light chain 2 [K10351]
TPM4 (309599489): tropomyosin 4 [K10375]
TNNT2 (309599007): troponin T, cardiac muscle [K12045]
ACTC1 (309592860): actin, alpha cardiac muscle [K12314]
MYL3 (309603004): myosin light chain 3 [K12749]
LOC309599845 (309599845): myosin light chain 4 [K12750]
TRDN (309588234): triadin [K23449]

Name of this pathway: Cardiac muscle contraction - Platalea leucorodia (Eurasian spoonbill)
KEGG pathway plec04260
Class: Organismal Systems > Circulatory system
